Organism: Microbacterium aurum. Proteins placed by automatic annotation (unreviewed entries).

Sub-pathway: D-fructose 6-phosphate from N-acetylneuraminate
Step 5 of 5: glucosamine-6-phosphate deaminase (EC 3.5.99.6). Genes: nagB (BOH66_13400, A0A1P8UAK7)
  alpha-D-glucosamine 6-phosphate + H2O = beta-D-fructose 6-phosphate + NH4(+) [RHEA:12172]

Pathway: N-acetylneuraminate degradation (amino-sugar metabolism) in Microbacterium aurum.
